Organism: Amborella trichopoda
Source: MapMan bin assignment (PLAZA 5.0)

Genes assigned to this bin (1):
- ATR0691G175

MapMan bin: RNA biosynthesis > RNA polymerase II-dependent transcription > transcription initiation > TFIIa basal transcription factor heterodimer > small subunit
Identifier: 15.3.3.1.2
Parent bin: RNA biosynthesis > RNA polymerase II-dependent transcription > transcription initiation > TFIIa basal transcription factor heterodimer
